One subsystem of 1891186.3 (emmamglass/ProbioticsAndWomensHealth), a genome-scale metabolic model of Vibrio aphrogenes: 16 reactions and 17 genes.
The model file names no subsystems; reactions are grouped by the subsystem or pathway that their identifiers have in BiGG, VMH, KEGG or MetaCyc, so a group may be only a fragment of its pathway.
The model names genes by KEGG entries, such as saly:E8E00_01505. These are probably homologs, not this organism's own genes.

1. Acetolactate Synthase, EC 2.2.1.6
   2 Pyruvate + H+ => ALCTT + CO2  (cytosol)
   Genes: saly:E8E00_01505 or vbr:A6E01_01685 or pgb:H744_2c0289 or vha:VIBHAR_00411

2. 2,3-Dihydroxy-3-Methylbutanoate:Nadp+ Oxidoreductase (Isomerizing), EC 1.1.1.86
   NADPH + H+ + ALCTT <=> 2,3-Dihydroxy-isovalerate + NADP  (cytosol)
   Genes: vej:VEJY3_00165

3. 2,3-Dihydroxy-3-methylbutanoate hydro-lyase, EC 4.2.1.9
   2,3-Dihydroxy-isovalerate => H2O + 3-Methyl-2-oxobutanoate  (cytosol)
   Genes: van:VAA_00866

4. 3-CH3-2-OXOBUTANOATE-OH-CH3-XFER-RXN, EC 2.1.2.11
   H2O + 3-Methyl-2-oxobutanoate + 5-10-Methylenetetrahydrofolate <=> 2-Dehydropantoate + Tetrahydrofolate  (cytosol)
   Genes: vni:VIBNI_A2851

5. (R)-Pantoate:NADP+ 2-oxidoreductase, EC 1.1.1.169
   Pantoate + NADP <=> NADPH + H+ + 2-Dehydropantoate  (cytosol)
   Genes: vta:A1494

6. ATP:pantothenate 4'-phosphotransferase, EC 2.7.1.33, 2.7.1.34
   Pantetheine + ATP <=> Phosphopantetheine + ADP + H+  (cytosol)
   Genes: vni:VIBNI_A3335

7. Dephospho-CoA nucleotidohydrolase, EC 3.6.1.9
   H2O + Dephospho-CoA <=> Phosphopantetheine + AMP + 2 H+  (cytosol)
   Genes: vna:PN96_01065

8. Pantetheine-Phosphate Adenylyltransferase, EC 2.7.7.3
   ATP + Phosphopantetheine => PPi + Dephospho-CoA  (cytosol)
   Genes: vfi:VF_0132

9. Dephospho-Coa Kinase, EC 2.7.1.24
   Dephospho-CoA + ATP => ADP + CoA + H+  (cytosol)
   Genes: vfl:AL536_08145 or asu:Asuc_0609

10. [Acyl-carrier-protein] 4'-pantetheine-phosphohydrolase, EC 3.1.4.14
   H2O + ACP <=> apo-ACP + 2 H+ + Phosphopantetheine  (cytosol)
   Genes: vas:GT360_18600

11. CoA:apo-[acyl-carrier-protein] pantetheinephosphotransferase, EC 2.7.8.-, 2.7.8.7
   apo-ACP + CoA <=> Adenosine 3-5-bisphosphate + ACP  (cytosol)
   Genes: acti:UA75_21480 or vsc:VSVS12_02645

12. ATP:pantothenate 4'-phosphotransferase, EC 2.7.1.33
   N-Pantothenoylcysteine + ATP <=> ADP + H+ + (R)-4'-Phosphopantothenoyl-L-cysteine  (cytosol)
   Genes: vni:VIBNI_A3335

13. N-[(R)-4'-Phosphopantothenoyl]-L-cysteine carboxy-lyase, EC 4.1.1.36
   (R)-4'-Phosphopantothenoyl-L-cysteine + H+ => CO2 + Phosphopantetheine  (cytosol)
   Genes: vta:A3080

14. ATP:pantothenate 4-phosphotransferase
   H2O [cytosol] + ATP [cytosol] + PAN [extracellular] => ADP [cytosol] + Phosphate [cytosol] + H+ [cytosol] + PAN [cytosol]

15. ATP:pantothenate 4'-phosphotransferase, EC 2.7.1.33
   PAN + ATP <=> ADP + H+ + 4-phosphopantothenate  (cytosol)
   Genes: vni:VIBNI_A3335

16. (R)-4'-Phosphopantothenate:L-Cysteine Ligase, EC 6.3.2.5
   4-phosphopantothenate + CTP + L-Cysteine => PPi + CMP + 2 H+ + (R)-4'-Phosphopantothenoyl-L-cysteine  (cytosol)
   Genes: vta:A3080

Genes: saly:E8E00_01505, vbr:A6E01_01685, pgb:H744_2c0289, vha:VIBHAR_00411, acti:UA75_21480, vsc:VSVS12_02645, vej:VEJY3_00165, vni:VIBNI_A2851, vta:A1494, vfl:AL536_08145, asu:Asuc_0609, vna:PN96_01065, vta:A3080, vfi:VF_0132, vni:VIBNI_A3335, van:VAA_00866, vas:GT360_18600

Subsystem: Pantothenate and CoA biosynthesis